Lipoprotein biosynthesis (diacylglyceryl transfer) in Sulfurospirillum halorespirans DSM 13726

Class: Protein modification. Proteins placed by automatic annotation (unreviewed entries).

Member: phosphatidylglycerol--prolipoprotein diacylglyceryl transferase (EC 2.5.1.145). Genes: lgt (SHALO_0541, A0A1D7TH59)
  L-cysteinyl-[prolipoprotein] + a 1,2-diacyl-sn-glycero-3-phospho-(1'-sn-glycerol) = an S-1,2-diacyl-sn-glyceryl-L-cysteinyl-[prolipoprotein] + sn-glycerol 1-phosphate + H(+) [RHEA:56712]
